Pathway: O-Antigen nucleotide sugar biosynthesis - Bacterioplanes sanyensis
KEGG pathway bsan00541
Organism: Bacterioplanes sanyensis (Prokaryotes > Bacteria > other Gammaproteobacteria > Bacterioplanes)
Genes are placed on KEGG's reference pathway by orthology. The organism may not use every step.
Class: Metabolism > Glycan biosynthesis and metabolism

## ADP-LDmanHep biosynthesis, sedoheptulose-7P => ADP-LDmanHep (module M00064, complete in this genome)
(1) Sedoheptulose 7-phosphate <=> D-glycero-beta-D-manno-Heptose 7-phosphate (R05645, EC 5.3.1.28). Catalysed by D-sedoheptulose 7-phosphate isomerase: CHH28_07270, CHH28_17915.
(2) D-glycero-beta-D-manno-Heptose 7-phosphate => D-glycero-beta-D-manno-Heptose 1,7-bisphosphate. ATP + D-glycero-beta-D-manno-Heptose 7-phosphate <=> ADP + D-glycero-beta-D-manno-Heptose 1,7-bisphosphate (R05646, EC 2.7.1.167). Catalysed by D-beta-D-heptose 7-phosphate kinase / D-beta-D-heptose 1-phosphate adenosyltransferase: CHH28_03185.
(3) D-glycero-beta-D-manno-Heptose 1,7-bisphosphate => D-glycero-beta-D-manno-Heptose 1-phosphate. D-glycero-beta-D-manno-Heptose 1,7-bisphosphate + H2O <=> D-glycero-beta-D-manno-Heptose 1-phosphate + Orthophosphate (R05647, EC 3.1.3.82). Catalysed by D-glycero-D-manno-heptose 1,7-bisphosphate phosphatase: CHH28_04455.
(4) D-glycero-beta-D-manno-Heptose 1-phosphate => ADP-D-glycero-beta-D-manno-heptose. ATP + D-glycero-beta-D-manno-Heptose 1-phosphate <=> Diphosphate + ADP-D-glycero-beta-D-manno-heptose (R05644, EC 2.7.7.70). Catalysed by D-beta-D-heptose 7-phosphate kinase / D-beta-D-heptose 1-phosphate adenosyltransferase: CHH28_03185.
(5) ADP-D-glycero-beta-D-manno-heptose <=> ADP-L-glycero-beta-D-manno-heptose (R05176, EC 5.1.3.20). Catalysed by ADP-L-glycero-D-manno-heptose 6-epimerase: CHH28_03180.

## CMP-KDO biosynthesis, ribulose-5P => CMP-KDO (module M00063, complete in this genome)
(1) D-Ribulose 5-phosphate <=> D-Arabinose 5-phosphate. D-Arabinose 5-phosphate <=> D-Ribulose 5-phosphate (R01530, EC 5.3.1.13). Catalysed by arabinose-5-phosphate isomerase: CHH28_08655.
(2) D-Arabinose 5-phosphate => 3-Deoxy-D-manno-octulosonate 8-phosphate. 3-Deoxy-D-manno-octulosonate 8-phosphate + Orthophosphate <=> Phosphoenolpyruvate + D-Arabinose 5-phosphate + H2O (R03254, EC 2.5.1.55). Catalysed by 2-dehydro-3-deoxyphosphooctonate aldolase (KDO 8-P synthase): CHH28_09550.
(3) 3-Deoxy-D-manno-octulosonate 8-phosphate => 3-Deoxy-D-manno-octulosonate. 3-Deoxy-D-manno-octulosonate 8-phosphate + H2O <=> 3-Deoxy-D-manno-octulosonate + Orthophosphate (R03350, EC 3.1.3.45). Catalysed by 3-deoxy-D-manno-octulosonate 8-phosphate phosphatase (KDO 8-P phosphatase): CHH28_15590.
(4) 3-Deoxy-D-manno-octulosonate => CMP-3-deoxy-D-manno-octulosonate. CTP + 3-Deoxy-D-manno-octulosonate <=> Diphosphate + CMP-3-deoxy-D-manno-octulosonate (R03351, EC 2.7.7.38). Catalysed by 3-deoxy-manno-octulosonate cytidylyltransferase (CMP-KDO synthetase): CHH28_15580.

## GDP-D-Rha biosynthesis, GDP-Man => GDP-D-Rha (module M01018, complete in this genome)
(1) GDP-mannose => GDP-4-dehydro-6-deoxy-D-mannose. GDP-mannose <=> GDP-4-dehydro-6-deoxy-D-mannose + H2O (R00888, EC 4.2.1.47). Catalysed by GDPmannose 4,6-dehydratase: CHH28_01975.
(2) GDP-4-dehydro-6-deoxy-D-mannose => GDP-6-deoxy-D-mannose. GDP-6-deoxy-D-mannose + NAD+ <=> GDP-4-dehydro-6-deoxy-D-mannose + NADH + H+ (R03397, EC 1.1.1.281). Catalysed by GDP-4-dehydro-6-deoxy-D-mannose reductase: CHH28_01970. Alternatively: GDP-6-deoxy-D-mannose + NADP+ <=> GDP-4-dehydro-6-deoxy-D-mannose + NADPH + H+ (R03399, EC 1.1.1.281). Catalysed by GDP-4-dehydro-6-deoxy-D-mannose reductase: CHH28_01970.

## GDP-DDmanHep biosynthesis, sedoheptulose-7P => GDP-DDmanHep (module M01028, partly present)
(1) Sedoheptulose 7-phosphate <=> D-glycero-alpha-D-manno-Heptose 7-phosphate (R09769, EC 5.3.1.28). Catalysed by D-sedoheptulose 7-phosphate isomerase: CHH28_07270, CHH28_17915.
(2) D-glycero-alpha-D-manno-Heptose 7-phosphate => D-glycero-alpha-D-manno-Heptose 1,7-bisphosphate. Reaction R09770. No gene is listed for this step.
(3) D-glycero-alpha-D-manno-Heptose 1,7-bisphosphate => D-glycero-alpha-D-manno-Heptose 1-phosphate. D-glycero-alpha-D-manno-Heptose 1,7-bisphosphate + H2O <=> D-glycero-alpha-D-manno-Heptose 1-phosphate + Orthophosphate (R09771, EC 3.1.3.83). Catalysed by D-glycero-D-manno-heptose 1,7-bisphosphate phosphatase: CHH28_04455.
(4) D-glycero-alpha-D-manno-Heptose 1-phosphate => GDP-D-glycero-alpha-D-manno-heptose. Reaction R09772. No gene is listed for this step.

## Further reactions
UDP-N-acetyl-alpha-D-glucosamine => UDP-2-acetamido-4-dehydro-2,6-dideoxyglucose. UDP-N-acetyl-alpha-D-glucosamine <=> UDP-2-acetamido-4-dehydro-2,6-dideoxyglucose + H2O (R10266, EC 4.2.1.135). Catalysed by UDP-N-acetylglucosamine 4,6-dehydratase: CHH28_01880.
UDP-glucose => UDP-glucuronate. UDP-glucose + H2O + 2 NAD+ <=> UDP-glucuronate + 2 NADH + 2 H+ (R00286, EC 1.1.1.22). Catalysed by UDPglucose 6-dehydrogenase: CHH28_12510, CHH28_14480.
CDP-4-dehydro-6-deoxy-D-glucose => CDP-4-dehydro-3,6-dideoxy-D-glucose. CDP-4-dehydro-3,6-dideoxy-D-glucose + NAD+ + H2O <=> CDP-4-dehydro-6-deoxy-D-glucose + NADH + H+ (R03391, EC 1.17.1.1). Catalysed by CDP-4-dehydro-6-deoxyglucose reductase, E3: CHH28_03665, CHH28_08540.
CDP-4-dehydro-6-deoxy-D-glucose => CDP-4-dehydro-3,6-dideoxy-D-glucose. CDP-4-dehydro-3,6-dideoxy-D-glucose + NADP+ + H2O <=> CDP-4-dehydro-6-deoxy-D-glucose + NADPH + H+ (R03392, EC 1.17.1.1). Catalysed by CDP-4-dehydro-6-deoxyglucose reductase, E3: CHH28_03665, CHH28_08540.
dTDP-4-dehydro-beta-L-rhamnose => dTDP-L-rhamnose. dTDP-L-rhamnose + NADP+ <=> dTDP-4-dehydro-beta-L-rhamnose + NADPH + H+ (R02777, EC 1.1.1.133). Catalysed by dTDP-4-dehydrorhamnose reductase: CHH28_08100.
D-Mannose 1-phosphate <=> GDP-mannose. GTP + D-Mannose 1-phosphate <=> Diphosphate + GDP-mannose (R00885, EC 2.7.7.13). Catalysed by mannose-1-phosphate guanylyltransferase: CHH28_02005.
D-Glucose 1-phosphate <=> UDP-glucose. UTP + D-Glucose 1-phosphate <=> Diphosphate + UDP-glucose (R00289, EC 2.7.7.9). Catalysed by UTP--glucose-1-phosphate uridylyltransferase: galU (CHH28_12690).
N-Acetyl-alpha-D-glucosamine 1-phosphate => UDP-N-acetyl-alpha-D-glucosamine. UTP + N-Acetyl-alpha-D-glucosamine 1-phosphate <=> Diphosphate + UDP-N-acetyl-alpha-D-glucosamine (R00416, EC 2.7.7.23). Catalysed by bifunctional UDP-N-acetylglucosamine pyrophosphorylase / glucosamine-1-phosphate N-acetyltransferase: glmU (CHH28_04800).

## Modules complete in this genome
CMP-KDO biosynthesis, ribulose-5P => CMP-KDO (M00063)
ADP-LDmanHep biosynthesis, sedoheptulose-7P => ADP-LDmanHep (M00064)
GDP-D-Rha biosynthesis, GDP-Man => GDP-D-Rha (M01018)
